RNA biosynthesis > RNA polymerase II-dependent transcription > transcription co-activation > MEDIATOR complex > middle module > component MED9
Spirodela polyrhiza, MapMan bin assignment (MapMan store resource 545)

Identifier: 15.3.4.4.2.3
Parent bin: RNA biosynthesis > RNA polymerase II-dependent transcription > transcription co-activation > MEDIATOR complex > middle module

Genes assigned to this bin (1):
- spipo0g0043000
